Organism: Eisenbergiella massiliensis. Proteins placed by automatic annotation (unreviewed entries).

Member: glucose-1-phosphate adenylyltransferase (EC 2.7.7.27). Genes: glgC (DXC51_05840, A0A3E3I8T1), glgC (DXC51_08800, A0A3E3IFU7)
  alpha-D-glucose 1-phosphate + ATP + H(+) = ADP-alpha-D-glucose + diphosphate [RHEA:12120]
Member: starch synthase (EC 2.4.1.21). Genes: glgA (DXC51_19465, A0A3E3I062)
  [(1->4)-alpha-D-glucosyl](n) + ADP-alpha-D-glucose = [(1->4)-alpha-D-glucosyl](n+1) + ADP + H(+) [RHEA:18189]
Other members. Genes: glgB (DXC51_28455, A0A3E3HUY0), glgB (DXC51_08510, A0A3E3I834), glgB (DXC51_00930, A0A3E3IXA3)

Pathway: glycogen biosynthesis (glycan biosynthesis) in Eisenbergiella massiliensis.
